# Relaxin signaling pathway - Bison bison bison (American bison)
KEGG pathway bbis04926
Organism: Bison bison bison (American bison) (Eukaryotes > Animals > Mammals > Artiodactyla)
Projected from a reference pathway through KEGG orthologs, so not all of it need apply to this organism.
Class: Organismal Systems > Endocrine system

Human relaxin-2 ("relaxin"), originally identified as a peptidic hormone of pregnancy, is now known to exert a range of pleiotropic effects including vasodilatory, anti-fibrotic and angiogenic effects in both males and females. It belongs to the so-called relaxin peptide family which includes the insulin-like peptides INSL3 and INSL5, and relaxin-3 (H3) as well as relaxin. INSL3 has clearly defined specialist roles in male and female reproduction, relaxin-3 is primarily a neuropeptide involved in stress and metabolic control, and INSL5 is widely distributed particularly in the gastrointestinal tract. These members of relaxin peptide family exert such effects binding to different kinds of receptors, classified as relaxin family peptide (RXFP) receptors: RXFP1, RXFP2, RXFP3, and RXFP4. These G protein-coupled receptors predominantly bind relaxin, INSL3, relaxin-3, and INSL-5, respectively. RXFP1 activates a wide spectrum of signaling pathways to generate second messengers that include cAMP and nitric oxide, whereas RXFP2 activates a subset of these pathways. Both RXFP3 and RXFP4 inhibit cAMP production, and RXFP3 activate MAP kinases.

Interactions and regulation (reference wiring, genes placed by orthology):
  RXFP1 binds GNAO1, 104989972 [GNAS]/104989974 [GNAS] and GNAI3/GNAI1/GNAI2.
  GNAO1 inhibits ADCY5.
  GNAO1 binds GNB1 group (GNB1, GNB2, GNB3, GNB4, GNB5, GNG2, GNG3, GNG4, GNG5, GNG7, GNG8, GNG10, GNG11, GNG12, GNG14, GNG13, GNGT1, GNGT2, 105005375 [GNG5]).
  ADCY5 activates 3',5'-Cyclic AMP.
  3',5'-Cyclic AMP activates PRKACA/PRKACB.
  PRKACA/PRKACB activates CREB1 group (CREB1, ATF2, ATF4, CREB3L3, CREB3L4, CREB3L1, CREB3, CREB3L2, CREB5, ATF6B) and NFKBIA by phosphorylation.
  CREB1 group induces expression of VEGFA group (VEGFA, VEGFB, VEGFC, VEGFD).
  NFKBIA dissociates from NFKB1/RELA.
  NFKB1/RELA induces expression of VEGFA group, NOS2 and MMP2/MMP9.
  GNB1 group activates PIK3CD group (PIK3CD, PIK3CA, PIK3CB, PIK3R3, PIK3R1, 104992716 [PIK3R1_2_3]).
  PIK3CD group activates Phosphatidylinositol-3,4,5-trisphosphate.
  PIK3CD group indirectly activates RAF1.
  Phosphatidylinositol-3,4,5-trisphosphate activates AKT2 group (AKT2, 104986245 [AKT], 104989637 [AKT], 105003597 [AKT]) and PRKCZ.
  PRKCZ indirectly activates ADCY5.
  AKT2 group activates NOS3 by phosphorylation.
  NOS3 activates Nitric oxide.
  Nitric oxide indirectly induces expression of MMP1, MMP9, MMP2 and MMP13.
  Nitric oxide inhibits SMAD2.
  SMAD2 induces expression of ACTA2 and COL1A2 group (COL1A2, COL1A1, COL3A1, COL4A2, COL4A1, COL4A3, COL4A4).
  RAF1 activates MAP2K1/MAP2K2 by phosphorylation.
  MAP2K1/MAP2K2 activates MAPK3/104995620 [ERK] by phosphorylation.
  MAPK3/104995620 [ERK] indirectly induces expression of VEGFA group, MMP2/MMP9 and NOS1.
  104989972 [GNAS]/104989974 [GNAS] activates ADCY5.
  104989972 [GNAS]/104989974 [GNAS] binds GNB1 group.
  GNAI3/GNAI1/GNAI2 binds GNB1 group.
  MMP2 activates EDN1.
  EDN1 activates EDNRB.
  EDNRB binds GNAO1 and GNAI3/GNAI1/GNAI2.
  MMP9 activates EDN1.
  NOS1 activates Nitric oxide.
  NOS2 activates Nitric oxide.
  TGFB1 activates the complex of TGFBR1 + TGFBR2.
  The complex of TGFBR1 + TGFBR2 activates SMAD2.
  INSL3 activates RXFP2.
  RXFP2 binds GNAO1 and 104989972 [GNAS]/104989974 [GNAS].
  GNAO1 inhibits ADCY1 group (ADCY1, ADCY2, ADCY3, ADCY4, ADCY5, ADCY6, ADCY7, ADCY8, ADCY9).
  ADCY1 group activates 3',5'-Cyclic AMP.
  104989972 [GNAS]/104989974 [GNAS] activates ADCY1 group.
  RLN3 activates RXFP3/104991038 [RXFP3].
  RXFP3/104991038 [RXFP3] binds GNAO1, GNAI3/GNAI1/GNAI2 and ARRB1.
  RXFP3/104991038 [RXFP3] indirectly activates EGFR.
  GNB1 group activates PLCB4 group (PLCB4, PLCB1, PLCB3, PLCB2).
  PLCB4 group indirectly activates PRKCA.
  PRKCA indirectly activates NFKBIA.
  PRKCA activates MAP2K4/MAP2K7 and HRAS/KRAS/NRAS.
  HRAS/KRAS/NRAS activates RAF1.
  MAPK3/104995620 [ERK] activates JUN/FOS.
  MAP2K4/MAP2K7 activates MAPK12 group (MAPK12, MAPK11, MAPK14, MAPK13) and MAPK9/MAPK10/MAPK8 by phosphorylation.
  MAPK9/MAPK10/MAPK8 activates JUN/FOS by phosphorylation.
  MAPK12 group activates JUN/FOS by phosphorylation.
  PIK3CD group activates SRC.
  SRC activates SHC1 group (SHC1, SHC2, SHC3, SHC4).
  SHC1 group activates SOS2/SOS1.
  SOS2/SOS1 activates HRAS/KRAS/NRAS.
  GNAI3/GNAI1/GNAI2 inhibits ADCY1 group.
  EGFR activates GRB2.
  GRB2 activates SHC1 group.
  INSL5 activates RXFP4.
  RXFP4 binds GNAO1, GNAI3/GNAI1/GNAI2 and GNA15.
  GNA15 activates PLCB4 group.
  PLCB4 group activates D-myo-Inositol 1,4,5-trisphosphate and Diacylglycerol.

Genes:
  PIK3CD (104996058): phosphatidylinositol 4,5-bisphosphate 3-kinase catalytic subunit delta isoform [K00922; EC 2.7.1.153]
  PIK3CA (104999978): phosphatidylinositol 4,5-bisphosphate 3-kinase catalytic subunit alpha isoform [K00922; EC 2.7.1.153]
  PIK3CB (105001799): phosphatidylinositol 4,5-bisphosphate 3-kinase catalytic subunit beta isoform [K00922; EC 2.7.1.153]
  MMP1 (104987807): interstitial collagenase [K01388; EC 3.4.24.7]
  MMP2 (105004336): 72 kDa type IV collagenase [K01398; EC 3.4.24.24]
  MMP9 (104985049): matrix metalloproteinase-9 [K01403; EC 3.4.24.35]
  NFKB1 (104994637): nuclear factor NF-kappa-B p105 subunit isoform X1 [K02580]
  104992716: phosphoinositide-3-kinase regulatory subunit alpha/beta/delta [K02649]
  PIK3R3 (104994333): phosphatidylinositol 3-kinase regulatory subunit gamma isoform X1 [K02649]
  PIK3R1 (104998445): phosphatidylinositol 3-kinase regulatory subunit alpha isoform X1 [K02649]
  PRKCA (105000525): protein kinase C alpha type [K02677; EC 2.7.11.13]
  HRAS (105003692): GTPase HRas [K02833]
  SOS2 (104990277): son of sevenless homolog 2 [K03099]
  SOS1 (104999941): son of sevenless homolog 1 isoform X1 [K03099]
  EDNRB (104999564): LOW QUALITY PROTEIN: endothelin B receptor [K04198]
  RXFP1 (104985767): relaxin receptor 1 [K04306]
  RXFP2 (104985674): relaxin receptor 2 [K04307]
  PRKACA (104999887): cAMP-dependent protein kinase catalytic subunit alpha [K04345; EC 2.7.11.11]
  PRKACB (105003252): cAMP-dependent protein kinase catalytic subunit beta isoform X1 [K04345; EC 2.7.11.11]
  GNG12 (104996170): guanine nucleotide-binding protein G(I)/G(S)/G(O) subunit gamma-12 [K04347]
  GNG14 (104999859): guanine nucleotide-binding protein G(I)/G(S)/G(O) subunit gamma-7 [K04347]
  EGFR (104990172): epidermal growth factor receptor [K04361; EC 2.7.10.1]
  GRB2 (105000345): growth factor receptor-bound protein 2 isoform X1 [K04364]
  RAF1 (105004742): RAF proto-oncogene serine/threonine-protein kinase [K04366; EC 2.7.11.1]
  MAP2K1 (104984678): dual specificity mitogen-activated protein kinase kinase 1 isoform X1 [K04368; EC 2.7.12.2]
  MAP2K2 (104979900): dual specificity mitogen-activated protein kinase kinase 2 [K04369; EC 2.7.12.2]
  MAPK3 (104986748): mitogen-activated protein kinase 3 [K04371; EC 2.7.11.24]
  104995620: mitogen-activated protein kinase 1 [K04371; EC 2.7.11.24]
  ATF4 (104984118): cyclic AMP-dependent transcription factor ATF-4 [K04374]
  FOS (105000057): proto-oncogene c-Fos [K04379]
  TGFBR2 (104985407): TGF-beta receptor type-2 [K04388; EC 2.7.11.30]
  MAP2K4 (104990873): dual specificity mitogen-activated protein kinase kinase 4 [K04430; EC 2.7.12.2]
  MAP2K7 (104979935): dual specificity mitogen-activated protein kinase kinase 7 [K04431; EC 2.7.12.2]
  ARRB1 (104994107): beta-arrestin-1 isoform X1 [K04439]
  MAPK9 (104981526): mitogen-activated protein kinase 9 isoform X1 [K04440; EC 2.7.11.24]
  MAPK10 (104992939): mitogen-activated protein kinase 10 isoform X1 [K04440; EC 2.7.11.24]
  MAPK8 (104998999): mitogen-activated protein kinase 8 isoform X1 [K04440; EC 2.7.11.24]
  MAPK12 (104981967): mitogen-activated protein kinase 12 [K04441; EC 2.7.11.24]
  MAPK11 (104981977): mitogen-activated protein kinase 11 [K04441; EC 2.7.11.24]
  MAPK14 (104994938): mitogen-activated protein kinase 14 isoform X1 [K04441; EC 2.7.11.24]
  MAPK13 (104994939): mitogen-activated protein kinase 13 [K04441; EC 2.7.11.24]
  JUN (105000175): transcription factor AP-1 [K04448]
  ATF2 (105002941): cyclic AMP-dependent transcription factor ATF-2 isoform X1 [K04450]
  104986245: RAC-gamma serine/threonine-protein kinase-like [K04456; EC 2.7.11.1]
  104989637: RAC-alpha serine/threonine-protein kinase-like [K04456; EC 2.7.11.1]
  AKT2 (104995356): RAC-beta serine/threonine-protein kinase [K04456; EC 2.7.11.1]
  105003597: RAC-gamma serine/threonine-protein kinase [K04456; EC 2.7.11.1]
  SMAD2 (104989326): mothers against decapentaplegic homolog 2 [K04500]
  GNAO1 (105004321): guanine nucleotide-binding protein G(o) subunit alpha isoform X1 [K04534]
  GNB1 (104995929): guanine nucleotide-binding protein G(I)/G(S)/G(T) subunit beta-1 [K04536]
  GNB2 (104987131): guanine nucleotide-binding protein G(I)/G(S)/G(T) subunit beta-2 [K04537]
  GNB4 (104999981): guanine nucleotide-binding protein subunit beta-4 isoform X1 [K04538]
  GNB5 (104986263): guanine nucleotide-binding protein subunit beta-5 [K04539]
  GNG3 (104998683): guanine nucleotide-binding protein G(I)/G(S)/G(O) subunit gamma-3 [K04540]
  GNG4 (105003123): guanine nucleotide-binding protein G(I)/G(S)/G(O) subunit gamma-4 [K04541]
  GNG5 (105003360): guanine nucleotide-binding protein G(I)/G(S)/G(O) subunit gamma-5 [K04542]
  105005375: guanine nucleotide-binding protein G(I)/G(S)/G(O) subunit gamma-5 [K04542]
  GNG7 (105005584): guanine nucleotide-binding protein G(I)/G(S)/G(O) subunit gamma-7 [K04543]
  GNG8 (104997725): guanine nucleotide-binding protein G(I)/G(S)/G(O) subunit gamma-8 [K04544]
  GNG10 (104991180): guanine nucleotide-binding protein G(I)/G(S)/G(O) subunit gamma-10 [K04545]
  GNG11 (104988445): guanine nucleotide-binding protein G(I)/G(S)/G(O) subunit gamma-11 [K04546]
  GNG13 (104985138): guanine nucleotide-binding protein G(I)/G(S)/G(O) subunit gamma-13 [K04547]
  GNGT1 (104988446): guanine nucleotide-binding protein G(T) subunit gamma-T1 [K04548]
  GNGT2 (104990595): guanine nucleotide-binding protein G(I)/G(S)/G(O) subunit gamma-T2 [K04549]
  GNAI3 (104981671): guanine nucleotide-binding protein G(k) subunit alpha [K04630]
  GNAI1 (104994506): guanine nucleotide-binding protein G(i) subunit alpha-1 isoform X1 [K04630]
  GNAI2 (104997186): guanine nucleotide-binding protein G(i) subunit alpha-2 [K04630]
  104989972: guanine nucleotide-binding protein G(s) subunit alpha isoforms short isoform X1 [K04632]
  104989974: neuroendocrine secretory protein 55 [K04632]
  GNA15 (105005595): guanine nucleotide-binding protein subunit alpha-15 isoform X1 [K04637]
  TGFBR1 (104993728): TGF-beta receptor type-1 [K04674; EC 2.7.11.30]
  NFKBIA (104985237): NF-kappa-B inhibitor alpha [K04734]
  RELA (104987029): transcription factor p65 [K04735]
  VEGFA (105005203): vascular endothelial growth factor A isoform X1 [K05448]
  VEGFC (104981040): vascular endothelial growth factor C [K05449]
  VEGFD (104994019): vascular endothelial growth factor D [K05449]
  SRC (104980465): proto-oncogene tyrosine-protein kinase Src [K05704; EC 2.7.10.2]
  PLCB4 (104984484): 1-phosphatidylinositol 4,5-bisphosphate phosphodiesterase beta-4 isoform X1 [K05858; EC 3.1.4.11]
  PLCB1 (104984486): 1-phosphatidylinositol 4,5-bisphosphate phosphodiesterase beta-1 [K05858; EC 3.1.4.11]
  PLCB3 (104987189): 1-phosphatidylinositol 4,5-bisphosphate phosphodiesterase beta-3 isoform X1 [K05858; EC 3.1.4.11]
  PLCB2 (104994462): 1-phosphatidylinositol 4,5-bisphosphate phosphodiesterase beta-2 [K05858; EC 3.1.4.11]
  CREB1 (105003702): cyclic AMP-responsive element-binding protein 1 isoform X1 [K05870]
  COL1A2 (104988442): collagen alpha-2(I) chain [K06236]
  COL1A1 (104990617): collagen alpha-1(I) chain [K06236]
  COL4A2 (104982141): collagen alpha-2(IV) chain [K06237]
  COL4A1 (104982142): collagen alpha-1(IV) chain [K06237]
  COL4A3 (104986452): collagen alpha-3(IV) chain [K06237]
  COL4A4 (104986509): collagen alpha-4(IV) chain [K06237]
  SHC1 (104987424): SHC-transforming protein 1 isoform X1 [K06279]
  GNB3 (104992176): guanine nucleotide-binding protein G(I)/G(S)/G(T) subunit beta-3 [K07825]
  GNG2 (104990266): guanine nucleotide-binding protein G(I)/G(S)/G(O) subunit gamma-2 [K07826]
  KRAS (105000225): GTPase KRas isoform X1 [K07827]
  NRAS (104981582): GTPase NRas [K07828]
  MMP13 (104987811): matrix metalloproteinase-13 (collagenase 3) [K07994; EC 3.4.24.-]
  ADCY1 (104980414): adenylate cyclase type 1 [K08041; EC 4.6.1.1]
  ADCY2 (105001032): adenylate cyclase type 2 [K08042; EC 4.6.1.1]
  ADCY3 (104989034): adenylate cyclase type 3 [K08043; EC 4.6.1.1]
  ADCY4 (104982045): adenylate cyclase type 4 isoform X1 [K08044; EC 4.6.1.1]
  ADCY5 (104984593): adenylate cyclase type 5 [K08045; EC 4.6.1.1]
  ADCY6 (105001683): adenylate cyclase type 6 [K08046; EC 4.6.1.1]
  ADCY7 (104999563): adenylate cyclase type 7 [K08047; EC 4.6.1.1]
  ADCY8 (104991731): LOW QUALITY PROTEIN: adenylate cyclase type 8 [K08048; EC 4.6.1.1]
  ADCY9 (104988909): adenylate cyclase type 9 [K08049; EC 4.6.1.1]
  104991038: relaxin family peptide receptor 3 [K08397]
  RXFP3 (104998593): relaxin-3 receptor 1 [K08397]
  RXFP4 (104987387): relaxin-3 receptor 2 [K08398]
  CREB5 (104999800): cyclic AMP-responsive element-binding protein 5 isoform X1 [K09047]
  CREB3L3 (104979678): cyclic AMP-responsive element-binding protein 3-like protein 3 isoform X1 [K09048]
  CREB3L4 (104987449): cyclic AMP-responsive element-binding protein 3-like protein 4 isoform X1 [K09048]
  CREB3L1 (104990331): cyclic AMP-responsive element-binding protein 3-like protein 1 [K09048]
  CREB3 (104993012): cyclic AMP-responsive element-binding protein 3 isoform X1 [K09048]
  CREB3L2 (104997842): cyclic AMP-responsive element-binding protein 3-like protein 2 [K09048]
  ATF6B (104983973): cyclic AMP-dependent transcription factor ATF-6 beta isoform X1 [K09049]
  ACTA2 (104987520): actin, aortic smooth muscle [K12313]
  NOS1 (104980001): nitric oxide synthase, brain isoform X1 [K13240; EC 1.14.13.39]
  NOS2 (105003971): nitric oxide synthase, inducible [K13241; EC 1.14.13.39]
  NOS3 (105001191): nitric oxide synthase, endothelial [K13242; EC 1.14.13.39]
  TGFB1 (104995381): transforming growth factor beta-1 isoform X1 [K13375]
  EDN1 (104985632): endothelin-1 [K16366]
  VEGFB (104987248): vascular endothelial growth factor B [K16858]
  SHC2 (104991966): SHC-transforming protein 2 [K17447]
  SHC3 (104992086): SHC-transforming protein 3 [K17448]
  SHC4 (104988263): SHC-transforming protein 4 [K17449]
  PRKCZ (104995923): protein kinase C zeta type isoform X1 [K18952; EC 2.7.11.13]
  COL3A1 (105005060): collagen type III alpha [K19720]
  INSL3 (104992683): insulin-like 3 [K21999]
  RLN3 (104999892): relaxin-3 [K22000]
  INSL5 (104996156): insulin-like peptide INSL5 [K22001]
